A KEGG organism pathway
Organism: Thioflavicoccus mobilis (Prokaryotes > Bacteria > other Gammaproteobacteria > Thioflavicoccus)
Projected from a reference pathway through KEGG orthologs, so not all of it need apply to this organism.

## Reaction sequence 1 (genes listed for only part of it)
1. GTP => Formamidopyrimidine nucleoside triphosphate. GTP + H2O <=> Formamidopyrimidine nucleoside triphosphate (R00428, EC 3.5.4.16). Catalysed by GTP cyclohydrolase IA: Thimo_1800; GTP cyclohydrolase IB: Thimo_1783.
2. Formamidopyrimidine nucleoside triphosphate => 2,5-Diaminopyrimidine nucleoside triphosphate. Formamidopyrimidine nucleoside triphosphate + H2O <=> 2,5-Diaminopyrimidine nucleoside triphosphate + Formate (R05046, EC 3.5.4.16). Catalysed by GTP cyclohydrolase IA: Thimo_1800; GTP cyclohydrolase IB: Thimo_1783.
3. 2,5-Diaminopyrimidine nucleoside triphosphate <=> 2,5-Diamino-6-(5'-triphosphoryl-3',4'-trihydroxy-2'-oxopentyl)-amino-4-oxopyrimidine (R05048, EC 3.5.4.16). Catalysed by GTP cyclohydrolase IA: Thimo_1800; GTP cyclohydrolase IB: Thimo_1783.
4. 2,5-Diamino-6-(5'-triphosphoryl-3',4'-trihydroxy-2'-oxopentyl)-amino-4-oxopyrimidine => 7,8-Dihydroneopterin 3'-triphosphate. 7,8-Dihydroneopterin 3'-triphosphate + H2O <=> 2,5-Diamino-6-(5'-triphosphoryl-3',4'-trihydroxy-2'-oxopentyl)-amino-4-oxopyrimidine (R04639, EC 3.5.4.16). Catalysed by GTP cyclohydrolase IA: Thimo_1800; GTP cyclohydrolase IB: Thimo_1783.
5. 7,8-Dihydroneopterin 3'-triphosphate => Dihydroneopterin phosphate. 7,8-Dihydroneopterin 3'-triphosphate + H2O <=> Dihydroneopterin phosphate + Diphosphate (R04638, EC 3.6.1.67). Catalysed by dihydroneopterin triphosphate diphosphatase: Thimo_3046.
6. Dihydroneopterin phosphate => 7,8-Dihydroneopterin. Reaction R04621. No gene is listed for this step.
Alternative to steps 5-6: 7,8-Dihydroneopterin 3'-triphosphate => 7,8-Dihydroneopterin. 7,8-Dihydroneopterin 3'-triphosphate + 3 H2O <=> 7,8-Dihydroneopterin + 3 Orthophosphate (R04620, EC 3.1.3.1). Catalysed by alkaline phosphatase: Thimo_1110.
7. 7,8-Dihydroneopterin => 6-(Hydroxymethyl)-7,8-dihydropterin. 7,8-Dihydroneopterin <=> Glycolaldehyde + 6-(Hydroxymethyl)-7,8-dihydropterin (R03504, EC 4.1.2.25). Catalysed by 7,8-dihydroneopterin aldolase/epimerase/oxygenase: Thimo_0559.
8. 6-(Hydroxymethyl)-7,8-dihydropterin => 6-Hydroxymethyl-7,8-dihydropterin diphosphate. ATP + 6-(Hydroxymethyl)-7,8-dihydropterin <=> AMP + 6-Hydroxymethyl-7,8-dihydropterin diphosphate (R03503, EC 2.7.6.3). Catalysed by 2-amino-4-hydroxy-6-hydroxymethyldihydropteridine diphosphokinase: Thimo_3511, Thimo_0560, Thimo_1456.
9. From the product of step 7: 6-(Hydroxymethyl)-7,8-dihydropterin => Dihydropteroate. 6-(Hydroxymethyl)-7,8-dihydropterin + 4-Aminobenzoate <=> Dihydropteroate + H2O (R03066, EC 2.5.1.15). Catalysed by dihydropteroate synthase: Thimo_2547.
10. From the product of step 8: 6-Hydroxymethyl-7,8-dihydropterin diphosphate => Dihydropteroate. 6-Hydroxymethyl-7,8-dihydropterin diphosphate + 4-Aminobenzoate <=> Diphosphate + Dihydropteroate (R03067, EC 2.5.1.15). Catalysed by dihydropteroate synthase: Thimo_2547.
11. Dihydropteroate => Dihydrofolate. ATP + Dihydropteroate + L-Glutamate <=> ADP + Orthophosphate + Dihydrofolate (R02237, EC 6.3.2.12, 6.3.2.17). Catalysed by dihydrofolate synthase / folylpolyglutamate synthase: Thimo_2646.
12. Dihydrofolate <=> Tetrahydrofolate. Tetrahydrofolate + NAD+ <=> Dihydrofolate + NADH + H+ (R00936, EC 1.5.1.3). Catalysed by dihydrofolate reductase: Thimo_1078. Alternatively: Tetrahydrofolate + NADP+ <=> Dihydrofolate + NADPH + H+ (R00939, EC 1.5.1.3). Catalysed by dihydrofolate reductase: Thimo_1078.

## Reaction sequence 2
1. GTP => Formamidopyrimidine nucleoside triphosphate. Reaction R00428 (Thimo_1800, Thimo_1783), as in step 1 of reaction sequence 1.
2. Formamidopyrimidine nucleoside triphosphate => 2,5-Diaminopyrimidine nucleoside triphosphate. Reaction R05046 (Thimo_1800, Thimo_1783), as in step 2 of reaction sequence 1.
3. 2,5-Diaminopyrimidine nucleoside triphosphate => 2,5-Diamino-6-(5'-triphosphoryl-3',4'-trihydroxy-2'-oxopentyl)-amino-4-oxopyrimidine. Reaction R05048 (Thimo_1800, Thimo_1783), as in step 3 of reaction sequence 1.
4. 2,5-Diamino-6-(5'-triphosphoryl-3',4'-trihydroxy-2'-oxopentyl)-amino-4-oxopyrimidine => 7,8-Dihydroneopterin 3'-triphosphate. Reaction R04639 (Thimo_1800, Thimo_1783), as in step 4 of reaction sequence 1.
5. 7,8-Dihydroneopterin 3'-triphosphate => 6-Carboxy-5,6,7,8-tetrahydropterin. 7,8-Dihydroneopterin 3'-triphosphate + H2O <=> 6-Carboxy-5,6,7,8-tetrahydropterin + Acetaldehyde + Triphosphate (R09959, EC 4.1.2.50). Catalysed by 6-pyruvoyltetrahydropterin/6-carboxytetrahydropterin synthase: Thimo_2970.
6. 6-Carboxy-5,6,7,8-tetrahydropterin => 7-Carboxy-7-carbaguanine. 6-Carboxy-5,6,7,8-tetrahydropterin <=> 7-Carboxy-7-carbaguanine + Ammonia (R10002, EC 4.3.99.3). Catalysed by 7-carboxy-7-deazaguanine synthase: Thimo_0577.
7. 7-Carboxy-7-carbaguanine => 7-Cyano-7-carbaguanine. 2 ATP + Ammonia + 7-Carboxy-7-carbaguanine <=> 2 AMP + 2 Diphosphate + 7-Cyano-7-carbaguanine (R09978, EC 6.3.4.20). Catalysed by 7-cyano-7-deazaguanine synthase: Thimo_2971.
8. 7-Cyano-7-carbaguanine => 7-Aminomethyl-7-carbaguanine. 7-Aminomethyl-7-carbaguanine + 2 NADP+ <=> 7-Cyano-7-carbaguanine + 2 NADPH + 2 H+ (R07605, EC 1.7.1.13). Catalysed by 7-cyano-7-deazaguanine reductase: Thimo_3604.

## Reaction sequence 3
1. GTP => (8S)-3',8-Cyclo-7,8-dihydroguanosine 5'-triphosphate. GTP + S-Adenosyl-L-methionine + Reduced acceptor <=> (8S)-3',8-Cyclo-7,8-dihydroguanosine 5'-triphosphate + 5'-Deoxyadenosine + L-Methionine + Acceptor (R09394, EC 4.1.99.22). Catalysed by GTP 3',8-cyclase: Thimo_0352.
2. (8S)-3',8-Cyclo-7,8-dihydroguanosine 5'-triphosphate => Precursor Z. (8S)-3',8-Cyclo-7,8-dihydroguanosine 5'-triphosphate + H2O <=> Precursor Z + Diphosphate (R11372, EC 4.6.1.17). Catalysed by cyclic pyranopterin monophosphate synthase: Thimo_1201.
3. Precursor Z => Molybdopterin. Precursor Z + 2 Thiocarboxy-[sulfur-carrier protein] <=> Molybdopterin + 2 Sulfur-carrier protein (R09395, EC 2.8.1.12). Catalysed by molybdopterin synthase catalytic subunit: Thimo_3323.
4. Molybdopterin => Adenylated molybdopterin. ATP + Molybdopterin <=> Diphosphate + Adenylated molybdopterin (R09726, EC 2.7.7.75). Catalysed by molybdopterin adenylyltransferase: Thimo_1683.
5. Adenylated molybdopterin => Molybdoenzyme molybdenum cofactor. Adenylated molybdopterin + Molybdate <=> Molybdoenzyme molybdenum cofactor + AMP + H2O (R09735, EC 2.10.1.1). Catalysed by molybdopterin molybdotransferase: Thimo_1684.

## Further reactions
GTP => 2,5-Diamino-6-(5-phospho-D-ribosylamino)pyrimidin-4(3H)-one. GTP + 4 H2O <=> Formate + 2,5-Diamino-6-(5-phospho-D-ribosylamino)pyrimidin-4(3H)-one + 2 Orthophosphate (R00425, EC 3.5.4.25). Catalysed by 3,4-dihydroxy 2-butanone 4-phosphate synthase / GTP cyclohydrolase II: Thimo_0212.
7,8-Dihydroneopterin 3'-triphosphate => 6-Pyruvoyltetrahydropterin. 7,8-Dihydroneopterin 3'-triphosphate <=> 6-Pyruvoyltetrahydropterin + Triphosphate (R04286, EC 4.2.3.12). Catalysed by 6-pyruvoyltetrahydropterin/6-carboxytetrahydropterin synthase: Thimo_2970.
7,8-Dihydroneopterin => 7,8-Dihydroxanthopterin. 7,8-Dihydroneopterin + Oxygen <=> 7,8-Dihydroxanthopterin + Formate + Glycolaldehyde (R11037, EC 1.13.11.81). Catalysed by 7,8-dihydroneopterin aldolase/epimerase/oxygenase: Thimo_0559.
7,8-Dihydroneopterin <=> 7,8-Dihydromonapterin (R11073, EC 5.1.99.8). Catalysed by 7,8-dihydroneopterin aldolase/epimerase/oxygenase: Thimo_0559.
4-(beta-D-Ribofuranosyl)aniline 5'-phosphate + 6-Hydroxymethyl-7,8-dihydropterin diphosphate => N-[(7,8-Dihydropterin-6-yl)methyl]-4-(beta-D-ribofuranosyl)aniline 5'-phosphate. 6-Hydroxymethyl-7,8-dihydropterin diphosphate + 4-(beta-D-Ribofuranosyl)aniline 5'-phosphate <=> N-[(7,8-Dihydropterin-6-yl)methyl]-4-(beta-D-ribofuranosyl)aniline 5'-phosphate + Diphosphate (R10339, EC 2.5.1.105). Catalysed by 7,8-dihydropterin-6-yl-methyl-4-(beta-D-ribofuranosyl)aminobenzene 5'-phosphate synthase: Thimo_3597.
Dihydrofolate <=> Folate. Dihydrofolate + NAD+ <=> Folate + NADH + H+ (R02235, EC 1.5.1.3). Catalysed by dihydrofolate reductase: Thimo_1078.
Folate => Tetrahydrofolate. Tetrahydrofolate + 2 NAD+ <=> Folate + 2 NADH + 2 H+ (R00937, EC 1.5.1.3). Catalysed by dihydrofolate reductase: Thimo_1078.
Tetrahydrofolate <=> THF-L-glutamate. ATP + Tetrahydrofolate + L-Glutamate <=> ADP + Orthophosphate + THF-L-glutamate (R00942, EC 6.3.2.17). Catalysed by dihydrofolate synthase / folylpolyglutamate synthase: Thimo_2646.
Folate => Tetrahydrofolate. Tetrahydrofolate + 2 NADP+ <=> Folate + 2 NADPH + 2 H+ (R00940, EC 1.5.1.3). Catalysed by dihydrofolate reductase: Thimo_1078.
Dihydrofolate <=> Folate. Dihydrofolate + NADP+ <=> Folate + NADPH + H+ (R02236, EC 1.5.1.3). Catalysed by dihydrofolate reductase: Thimo_1078.
4a-Hydroxytetrahydrobiopterin => Dihydrobiopterin. 4a-Hydroxytetrahydrobiopterin <=> Dihydrobiopterin + H2O (R04734, EC 4.2.1.96). Catalysed by 4a-hydroxytetrahydrobiopterin dehydratase: Thimo_1374.
7,8-Dihydrobiopterin => Tetrahydrobiopterin. Tetrahydrobiopterin + NADP+ <=> 7,8-Dihydrobiopterin + NADPH + H+ (R11765, EC 1.5.1.3, 1.5.1.33). Catalysed by dihydrofolate reductase: Thimo_1078; pteridine reductase: Thimo_0562.
Molybdoenzyme molybdenum cofactor => Guanylyl molybdenum cofactor. Molybdoenzyme molybdenum cofactor + GTP <=> Guanylyl molybdenum cofactor + Diphosphate (R11581, EC 2.7.7.77). Catalysed by molybdenum cofactor guanylyltransferase: Thimo_0419.
Chorismate => 4-Amino-4-deoxychorismate. Chorismate + L-Glutamine <=> 4-Amino-4-deoxychorismate + L-Glutamate (R01716, EC 2.6.1.85). Catalysed by para-aminobenzoate synthetase component I: Thimo_3324.
4-Amino-4-deoxychorismate => 4-Aminobenzoate. 4-Amino-4-deoxychorismate <=> 4-Aminobenzoate + Pyruvate (R05553, EC 4.1.3.38). Catalysed by 4-amino-4-deoxychorismate lyase: Thimo_2377.
Biopterin => Tetrahydrobiopterin. Tetrahydrobiopterin + 2 NADP+ <=> Biopterin + 2 NADPH + 2 H+ (R01812, EC 1.5.1.33). Catalysed by pteridine reductase: Thimo_0562.
Biopterin => 7,8-Dihydrobiopterin. 7,8-Dihydrobiopterin + NADP+ <=> Biopterin + NADPH + H+ (R12644, EC 1.5.1.33). Catalysed by pteridine reductase: Thimo_0562.
THF-polyglutamate <=> THF-polyglutamate. ATP + THF-polyglutamate(n) + L-Glutamate <=> ADP + Orthophosphate + THF-polyglutamate(n+1) (R04241, EC 6.3.2.17). Catalysed by dihydrofolate synthase / folylpolyglutamate synthase: Thimo_2646.

The pathway described above: Folate biosynthesis - Thioflavicoccus mobilis
KEGG pathway tmb00790
Class: Metabolism > Metabolism of cofactors and vitamins

## Modules complete in this genome
Tetrahydrofolate biosynthesis, GTP => THF (M00126)
Molybdenum cofactor biosynthesis, GTP => molybdenum cofactor (M00880)
PreQ1 biosynthesis, GTP => 7-Aminomethyl-7-deazaguanine (M00988)
